Organism: Brassica rapa FPsc
Source: Brapa_fpscCyc enzyme list, placed on PMN pathways by enzyme name (computationally predicted pathway/genome database)

Steps:
1. spermine + dioxygen + H2O => spermidine + 3-aminopropanal + hydrogen peroxide (EC 1.5.3.17, 1.5.3.16)
   enzyme: spermine oxidase, encoded by Brara.I01425, Brara.C00577, Brara.H00853, Brara.C02180, Brara.B01632, Brara.G01826, Brara.C03318, Brara.E00330, Brara.A00767, Brara.A03242, Brara.K00882, Brara.D02604
2. spermidine + dioxygen + H2O => putrescine + 3-aminopropanal + hydrogen peroxide (EC 1.5.3.17)
   enzyme: spermidine oxidase, encoded by Brara.I01425, Brara.C00577, Brara.H00853, Brara.C02180, Brara.B01632, Brara.G01826, Brara.C03318, Brara.E00330, Brara.A00767, Brara.A03242, Brara.K00882, Brara.D02604

Genes (12): Brara.I01425, Brara.C00577, Brara.H00853, Brara.C02180, Brara.B01632, Brara.G01826, Brara.C03318, Brara.E00330, Brara.A00767, Brara.A03242, Brara.K00882, Brara.D02604

Pathway name: spermine and spermidine degradation III

Identifier: PWY-6441
Synonyms: polyamine degradation III
Pathway class: Spermine and Spermidine Degradation
Evidence in the reference record: computational

Summary (from the reference record of this pathway):
General Background Polyamines are widespread in both prokaryotes and eukaryotes, with spermine, spermidine, and putrescine being the most abundant ones. Polyamines play important roles in cell growth and differentiation, in responses to abiotic stress such as potassium deficiency, osmotic shock, drought and salt stress, and in plant-pathogen interactions. In plants, polyamines can be degraded via two routes, the so-called terminal catabolic pathway and the back-conversion pathway. In both cases, H2O2 was produced as a by-product. In the terminal catabolic pathway, plant apoplastic polyamine oxidases (PAOs) oxidize spermine and spermidine to 1,3-diaminopropane, H2O2 and the corresponding aminoaldehydes. These compounds cannot be converted directly to other polyamines. Therefore, this route is referred to as the terminal catabolic pathway [PMID 16406305]. In the back-conversion pathway, polyamines are interconverted. The peroxisome-localized PAOs oxidize spermine to spermidine, and consequently oxidize spermidine to putrescine [PMID 18583528]. Putrescine can be further degraded by putrescine oxidase (see putrescine degradation IV). About This Pathway In the back-conversion pathway, unlike in mammals where acetyl-derivatives of spermine and spemidine are the best substrates of PAOs, the plant PAOs characterized so far act much better on spermine and/or spermidine than their acetyl-derivatives [PMID 18583528, 18703589, 16778015].
